Gluconeogenesis in Secundilactobacillus odoratitofui DSM 19909 = JCM 15043

Class: Carbohydrate biosynthesis. Proteins placed by automatic annotation (unreviewed entries).

Member: glucose-6-phosphate isomerase (EC 5.3.1.9). Genes: pgi (FD04_GL002288, A0A0R1LUY0)
  alpha-D-glucose 6-phosphate = beta-D-fructose 6-phosphate [RHEA:11816]
Member: triose-phosphate isomerase (EC 5.3.1.1). Genes: FD04_GL000002 (A0A0R1LWV6)
  D-glyceraldehyde 3-phosphate = dihydroxyacetone phosphate [RHEA:18585]
